Organism: Phaeomoniella chlamydospora. Proteins placed by automatic annotation (unreviewed entries).

Sub-pathway: CTP from UDP
Step 2 of 2: CTP synthase (glutamine hydrolyzing) (EC 6.3.4.2). Genes: UCRPC4_g04066 (A0A0G2EEA2)
  UTP + L-glutamine + ATP + H2O = CTP + L-glutamate + ADP + phosphate + 2 H(+) [RHEA:26426]

Pathway: CTP biosynthesis via de novo pathway (pyrimidine metabolism) in Phaeomoniella chlamydospora.
